A KEGG organism pathway
Organism: Chryseobacterium camelliae (Prokaryotes > Bacteria > Bacteroidota > Chryseobacterium)
Derived from the reference map by orthology, which does not show that the pathway is active here.

## Reaction sequence 1
1. D-Glucose 1-phosphate => dTDP-glucose. dTTP + D-Glucose 1-phosphate <=> Diphosphate + dTDP-glucose (R02328, EC 2.7.7.24). Catalysed by glucose-1-phosphate thymidylyltransferase: rfbA (PFY12_10965), PFY12_11685.
2. dTDP-glucose => dTDP-4-oxo-6-deoxy-D-glucose. dTDP-glucose <=> dTDP-4-oxo-6-deoxy-D-glucose + H2O (R06513, EC 4.2.1.46). Catalysed by dTDP-glucose 4,6-dehydratase: rfbB (PFY12_10970).
3. dTDP-4-oxo-6-deoxy-D-glucose <=> dTDP-4-dehydro-beta-L-rhamnose (R06514, EC 5.1.3.13). Catalysed by dTDP-4-dehydrorhamnose 3,5-epimerase: rfbC (PFY12_05250).
4. dTDP-4-dehydro-beta-L-rhamnose => dTDP-L-rhamnose. dTDP-L-rhamnose + NADP+ <=> dTDP-4-dehydro-beta-L-rhamnose + NADPH + H+ (R02777, EC 1.1.1.133). Catalysed by dTDP-4-dehydrorhamnose reductase: rfbD (PFY12_07935).

## Reaction sequence 2
1. UDP-N-acetyl-alpha-D-glucosamine => UDP-2-acetamido-2,6-dideoxy-beta-L-arabino-hexos-4-ulose. UDP-N-acetyl-alpha-D-glucosamine <=> UDP-2-acetamido-2,6-dideoxy-beta-L-arabino-hexos-4-ulose + H2O (R09697, EC 4.2.1.115). Catalysed by UDP-N-acetylglucosamine 4,6-dehydratase: PFY12_05410.
2. UDP-2-acetamido-2,6-dideoxy-beta-L-arabino-hexos-4-ulose <=> UDP-2-acetamido-2,6-dideoxy-beta-L-lyxo-4-hexulose (R12553, EC 1.1.1.367). Catalysed by UDP-2-acetamido-2,6-beta-L-arabino-hexul-4-ose reductase: PFY12_05400.
3. UDP-2-acetamido-2,6-dideoxy-beta-L-lyxo-4-hexulose => UDP-2-acetamido-2,6-dideoxy-beta-L-talose. UDP-2-acetamido-2,6-dideoxy-beta-L-lyxo-4-hexulose + NADPH + H+ <=> UDP-2-acetamido-2,6-dideoxy-beta-L-talose + NADP+ (R12552, EC 1.1.1.367). Catalysed by UDP-2-acetamido-2,6-beta-L-arabino-hexul-4-ose reductase: PFY12_05400.
4. UDP-2-acetamido-2,6-dideoxy-beta-L-talose <=> UDP-N-acetyl-beta-L-fucosamine (R10676, EC 5.1.3.28). Catalysed by UDP-N-acetyl-L-fucosamine synthase: wecB (PFY12_05395).

## Reaction sequence 3 (genes listed for only part of it)
1. UDP-N-acetyl-alpha-D-glucosamine => UDP-N-acetyl-2-amino-2-deoxy-D-glucuronate. UDP-N-acetyl-alpha-D-glucosamine + 2 NAD+ + H2O <=> UDP-N-acetyl-2-amino-2-deoxy-D-glucuronate + 2 NADH + 2 H+ (R00421, EC 1.1.1.136). Catalysed by UDP-N-acetyl-D-glucosamine/UDP-N-acetyl-D-galactosamine dehydrogenase: PFY12_05495.
2. UDP-N-acetyl-2-amino-2-deoxy-D-glucuronate => UDP-2-acetamido-2-deoxy-alpha-D-ribo-hex-3-uluronate. UDP-N-acetyl-2-amino-2-deoxy-D-glucuronate + NAD+ <=> UDP-2-acetamido-2-deoxy-alpha-D-ribo-hex-3-uluronate + NADH + H+ (R10140, EC 1.1.1.335). Catalysed by UDP-N-acetyl-2-amino-2-deoxyglucuronate dehydrogenase: PFY12_05475.
3. UDP-2-acetamido-2-deoxy-alpha-D-ribo-hex-3-uluronate => UDP-2-acetamido-3-amino-2,3-dideoxy-alpha-D-glucuronate. UDP-2-acetamido-2-deoxy-alpha-D-ribo-hex-3-uluronate + L-Glutamate <=> UDP-2-acetamido-3-amino-2,3-dideoxy-alpha-D-glucuronate + 2-Oxoglutarate (R10141, EC 2.6.1.98). Catalysed by UDP-2-acetamido-2-deoxy-ribo-hexuluronate aminotransferase: PFY12_00255, PFY12_05485.
4. UDP-2-acetamido-3-amino-2,3-dideoxy-alpha-D-glucuronate => UDP-2,3-diacetamido-2,3-dideoxy-alpha-D-glucuronate. Acetyl-CoA + UDP-2-acetamido-3-amino-2,3-dideoxy-alpha-D-glucuronate <=> CoA + UDP-2,3-diacetamido-2,3-dideoxy-alpha-D-glucuronate (R10100, EC 2.3.1.201). Catalysed by UDP-2-acetamido-3-amino-2,3-dideoxy-glucuronate N-acetyltransferase: PFY12_05480.
5. UDP-2,3-diacetamido-2,3-dideoxy-alpha-D-glucuronate => UDP-2,3-diacetamido-2,3-dideoxy-alpha-D-mannuronate. Reaction R09600. No gene is listed for this step.

## Further reactions
UDP-glucose => UDP-glucuronate. UDP-glucose + H2O + 2 NAD+ <=> UDP-glucuronate + 2 NADH + 2 H+ (R00286, EC 1.1.1.22). Catalysed by UDPglucose 6-dehydrogenase: PFY12_10985.
UDP-N-acetyl-D-galactosamine => UDP-N-acetyl-D-galactosaminuronic acid. UDP-N-acetyl-D-galactosamine + 2 NAD+ + H2O <=> UDP-N-acetyl-D-galactosaminuronic acid + 2 NADH + 2 H+ (R06894, EC 1.1.1.-). Catalysed by UDP-N-acetyl-D-glucosamine/UDP-N-acetyl-D-galactosamine dehydrogenase: PFY12_05495.
D-Mannose 1-phosphate <=> GDP-mannose. GTP + D-Mannose 1-phosphate <=> Diphosphate + GDP-mannose (R00885, EC 2.7.7.13). Catalysed by mannose-1-phosphate guanylyltransferase: PFY12_05510, PFY12_09665.

## Other genes on the map
galE (PFY12_00265): UDP-glucose 4-epimerase GalE [K01784; EC 5.1.3.2]
PFY12_08980: GDP-mannose 4,6-dehydratase [K08679; EC 5.1.3.6]
PFY12_07610: phosphomannose isomerase type II C-terminal cupin domain [K01809; EC 5.3.1.8]
glmM (PFY12_09270): phosphoglucosamine mutase [K01840; EC 5.4.2.8]

This pathway is O-Antigen nucleotide sugar biosynthesis - Chryseobacterium camelliae.
KEGG pathway ccab00541
Class: Metabolism > Glycan biosynthesis and metabolism

## Modules complete in this genome
CMP-KDO biosynthesis, ribulose-5P => CMP-KDO (M00063)
dTDP-L-Rha biosynthesis, Glc-1P => dTDP-L-Rha (M00793)
UDP-L-FucNAc biosynthesis, UDP-GlcNAc => UDP-L-FucNAc (M00923)
